alpha-Linolenic acid metabolism - Salinimicrobium tongyeongense
KEGG pathway sahn00592
Organism: Salinimicrobium tongyeongense (Prokaryotes > Bacteria > Bacteroidota > Salinimicrobium)
Genes are placed on KEGG's reference pathway by orthology. The organism may not use every step.
Only part of this genome's gene assignments is listed here.
Class: Metabolism > Lipid metabolism

## Reactions
* 3-Oxo-OPC8-CoA => OPC6-CoA. OPC6-CoA + Acetyl-CoA <=> CoA + 3-Oxo-OPC8-CoA (R07891, EC 2.3.1.16). Catalysed by acetyl-CoA acyltransferase: JRG66_10830.
* 3-Oxo-OPC6-CoA => OPC4-CoA. OPC4-CoA + Acetyl-CoA <=> CoA + 3-Oxo-OPC6-CoA (R07895, EC 2.3.1.16). Catalysed by acetyl-CoA acyltransferase: JRG66_10830.
* 3-Oxo-OPC4-CoA => (+)-7-Isojasmonic acid CoA. (+)-7-Isojasmonic acid CoA + Acetyl-CoA <=> CoA + 3-Oxo-OPC4-CoA (R07899, EC 2.3.1.16). Catalysed by acetyl-CoA acyltransferase: JRG66_10830.
* Phosphatidylcholine => (9Z,12Z,15Z)-Octadecatrienoic acid. Phosphatidylcholine + H2O <=> 1-Acyl-sn-glycero-3-phosphocholine + (9Z,12Z,15Z)-Octadecatrienoic acid (R07859, EC 3.1.1.4). Catalysed by phospholipase A1/A2: JRG66_14970.
* Phosphatidylcholine => (9Z,12Z,15Z)-Octadecatrienoic acid. Phosphatidylcholine + H2O <=> 2-Acyl-sn-glycero-3-phosphocholine + (9Z,12Z,15Z)-Octadecatrienoic acid (R07860, EC 3.1.1.32). Catalysed by phospholipase A1/A2: JRG66_14970.
